A KEGG organism pathway
Organism: Vagococcus teuberi (Prokaryotes > Bacteria > Bacilli > Vagococcus)
Projected from a reference pathway through KEGG orthologs, so not all of it need apply to this organism.

## Interactions and regulation (reference wiring, genes placed by orthology)
BHY08_01960 [luxS] is linked to R-THMF (relation type not given).
BHY08_04740 [nisR] induces expression of BHY08_04740 [nisR], BHY08_04725 [nisF], BHY08_04730 [nisE] and BHY08_04735 [nisG].

## Genes
BHY08_01960: S-ribosylhomocysteine lyase [K07173; EC 4.4.1.21]
BHY08_06915: glutamate:gamma-aminobutyrate antiporter [K20265]
BHY08_09875: amino acid permease [K20265]
BHY08_01685: spermidine/putrescine ABC transporter substrate-binding protein [K02055]
BHY08_01675: spermidine/putrescine ABC transporter ATP-binding protein [K02053]
BHY08_01670: spermidine/putrescine ABC transporter permease [K02054]
BHY08_06415: branched-chain amino acid ABC transporter substrate-binding protein [K01999]
BHY08_06410: ABC transporter permease [K01997]
BHY08_06405: branched-chain amino acid ABC transporter permease [K01998]
BHY08_06400: ABC transporter ATP-binding protein [K01995]
BHY08_06395: ABC transporter ATP-binding protein [K01996]
BHY08_00840: hypothetical protein [K20276]
BHY08_09795: hypothetical protein [K07706; EC 2.7.13.3]
BHY08_06845: peptide ABC transporter substrate-binding protein [K15580]
BHY08_07285: peptide ABC transporter substrate-binding protein [K15580]
BHY08_10540: peptide ABC transporter substrate-binding protein [K15580]
BHY08_06835: peptide ABC transporter permease [K15581]
BHY08_06830: peptide ABC transporter permease [K15582]
BHY08_06825: peptide ABC transporter ATP-binding protein [K15583]
BHY08_06820: peptide ABC transporter substrate-binding protein [K10823]
BHY08_01280: peptide ABC transporter substrate-binding protein [K02035]
BHY08_01270: peptide ABC transporter permease [K02033]
BHY08_01275: peptide ABC transporter permease [K02034]
BHY08_07960: peptide ABC transporter permease [K02034]
BHY08_01260: dipeptide/oligopeptide/nickel ABC transporter ATP-binding protein [K02031]
BHY08_07955: peptide ABC transporter [K02031]
BHY08_01265: peptide ABC transporter substrate-binding protein [K02032]
BHY08_07950: peptide ABC transporter ATP-binding protein [K02032]
BHY08_00990: tagatose-bisphosphate aldolase [K01635; EC 4.1.2.40]
BHY08_04335: hypothetical protein [K03217]
BHY08_04340: hypothetical protein [K03217]
BHY08_10550: hypothetical protein [K03217]
BHY08_08665: preprotein translocase subunit SecE [K03073]
BHY08_04225: preprotein translocase subunit SecG [K03075]
BHY08_10140: preprotein translocase subunit SecY [K03076]
BHY08_00965: preprotein translocase subunit YajC [K03210]
BHY08_08915: preprotein translocase subunit YajC [K03210]
BHY08_06550: preprotein translocase subunit SecA [K03070; EC 7.4.2.8]
BHY08_01300: signal recognition particle-docking protein FtsY [K03110]
BHY08_06510: signal recognition particle protein [K03106; EC 3.6.5.4]
BHY08_04740: DNA-binding response regulator [K20488]
BHY08_04725: lantibiotic ABC transporter ATP-binding protein [K20490]
BHY08_04730: lantibiotic ABC transporter permease [K20491]
BHY08_04735: hypothetical protein [K20492]

This pathway is Quorum sensing - Vagococcus teuberi.
KEGG pathway vte02024
Class: Cellular Processes > Cellular community - prokaryotes

Quorum sensing (QS) is a regulatory system that allows bacteria to share information about cell density and adjust gene expression accordingly. All QS bacteria produce and release chemical signal molecules called autoinducers (AIs) that increase in concentration as a function of cell density. The most commonly studied AIs belong to one of the following three categories: acylated homoserine lactones, also referred to as AI-1, used by Gram-negative bacteria; peptide signals, used by Gram-positive bacteria; and AI-2, used by both Gram-negative and Gram-positive bacteria. QS can be divided into at least 4 steps: production of AIs by the bacterial cell; release of AIs, either actively or passively, into the surrounding environment; recognition of AIs by specific receptors; and leading to changes in gene regulation once they exceed a threshold concentration. The processes controlled by QS include virulence, competence, conjugation, antibiotic production, motility, sporulation, and biofilm formation.
